AMP biosynthesis via de novo pathway in Acinetobacter baylyi ADP1

Class: Purine metabolism. Proteins placed by automatic annotation (unreviewed entries).

Sub-pathway: AMP from IMP
Step 2 of 2: adenylosuccinate lyase (EC 4.3.2.2). Genes: purB (ACIAD1219, Q6FCW4)
  N(6)-(1,2-dicarboxyethyl)-AMP = fumarate + AMP [RHEA:16853]
  (2S)-2-[5-amino-1-(5-phospho-beta-D-ribosyl)imidazole-4-carboxamido]succinate = 5-amino-1-(5-phospho-beta-D-ribosyl)imidazole-4-carboxamide + fumarate [RHEA:23920]
